MapMan bin: RNA biosynthesis > DNA-binding transcriptional regulation > beta-hairpin exposed by alpha/beta-scaffold structure > RAV transcription factor activity
Species: Solanum tuberosum
Database: MapMan bin assignment (Mercator4 v7, UniTato)
Identifier: 14.5.7.9
Parent bin: RNA biosynthesis > DNA-binding transcriptional regulation > beta-hairpin exposed by alpha/beta-scaffold structure
Child terms with annotated genes: RNA biosynthesis > DNA-binding transcriptional regulation > beta-hairpin exposed by alpha/beta-scaffold structure > RAV transcription factor activity > transcription factor *(EDF) (3)

RNA biosynthesis > DNA-binding transcriptional regulation > beta-hairpin exposed by alpha/beta-scaffold structure > RAV transcription factor activity > transcription factor *(EDF) (3):
- Soltu.DM.03G022370
- Soltu.DM.04G001380
- Soltu.DM.05G002600
